ECM-receptor interaction - Scyliorhinus torazame (cloudy catshark)
KEGG pathway stoz04512
Organism: Scyliorhinus torazame (cloudy catshark) (Eukaryotes > Animals > other Vertebrates > Cartilaginous fishes)
Derived from the reference map by orthology, which does not show that the pathway is active here.
Only part of this genome's gene assignments is listed here.
Class: Environmental Information Processing > Signaling molecules and interaction

Interactions and regulation (reference wiring, genes placed by orthology):
* col2a1a/col9a1c activates 140424847 [ITGB1].
* col2a1a/col9a1c activates 140424847 [ITGB1].
* 140391964 [FREM1_2] activates 140424847 [ITGB1].
* 140387945 [RELN] activates 140424847 [ITGB1].
* col2a1a/col9a1c activates 140424847 [ITGB1].
* col2a1a/col9a1c activates 140424847 [ITGB1].
* col2a1a/col9a1c activates 140424847 [ITGB1].
* col2a1a/col9a1c activates 140424847 [ITGB1].

Genes:
* 140424847: integrin beta 1 [K05719]
* 140387945: reelin [K06249; EC 3.4.21.-]
* 140403000: MFS transporter, VNT family, synaptic vesicle glycoprotein 2 [K06258]
* sv2 (140404471): MFS transporter, VNT family, synaptic vesicle glycoprotein 2 [K06258]
* sv2ca (140429266): MFS transporter, VNT family, synaptic vesicle glycoprotein 2 [K06258]
* col9a1c (140385768): collagen type IX alpha [K08131]
* col2a1a (140405511): collagen type II alpha [K19719]
* 140391964: FRAS1-related extracelluar matrix protein 1/2 [K23380]
